5-methoxycarbonylmethyl-2-thiouridine-tRNA biosynthesis in Bucco capensis

Class: tRNA modification. Proteins placed by automatic annotation (unreviewed entries).

Member: tRNA carboxymethyluridine synthase (EC 2.3.1.311). Genes: Elp3 (BUCCAP_R05366, A0A7K9I8H8)
  uridine(34) in tRNA + acetyl-CoA + S-adenosyl-L-methionine + H2O = 5-(carboxymethyl)uridine(34) in tRNA + 5'-deoxyadenosine + L-methionine + CoA + 2 H(+) [RHEA:61020]
Other members. Genes: Urm1 (BUCCAP_R05278, A0A7K9HB15), Elp6 (BUCCAP_R09206, A0A7K9HDT0), Elp4 (BUCCAP_R07142, A0A7K9HH01), Elp2 (BUCCAP_R02143, A0A7K9I460)
